AGORA2 Lactobacillus gasseri MV 22: Nucleotide salvage pathway
Organism: Lactobacillus gasseri MV 22
4 reactions and 6 genes.
Reactions are grouped by the subsystem they have in other AGORA2 strains.

1. Adenine Phosphoribosyltransferase (ADPT), EC 2.4.2.7, 2.4.2.8
   Adenine + 5-Phospho-alpha-D-ribose 1-diphosphate -> AMP + Diphosphate  (cytoplasm)
   Genes: Lactobacillus_gasseri_MV_22__.RAST.CDS.1051

2. Guanine Phosphoribosyltransferase (GUAPRT), EC 2.4.2.22, 2.4.2.7, 2.4.2.8
   Guanine + 5-Phospho-alpha-D-ribose 1-diphosphate -> GMP + Diphosphate  (cytoplasm)
   Genes: Lactobacillus_gasseri_MV_22__.RAST.CDS.1299 or Lactobacillus_gasseri_MV_22__.RAST.CDS.1198

3. Hypoxanthine Phosphoribosyltransferase (Hypoxanthine) (HXPRT), EC 2.4.2.8
   Hypoxanthine + 5-Phospho-alpha-D-ribose 1-diphosphate -> IMP + Diphosphate  (cytoplasm)
   Genes: Lactobacillus_gasseri_MV_22__.RAST.CDS.1299 or Lactobacillus_gasseri_MV_22__.RAST.CDS.1198

4. uracil phosphoribosyltransferase (UPPRT), EC 2.4.2.9
   5-Phospho-alpha-D-ribose 1-diphosphate + uracil -> Diphosphate + UMP  (cytoplasm)
   Genes: (Lactobacillus_gasseri_MV_22__.RAST.CDS.766 or Lactobacillus_gasseri_MV_22__.RAST.CDS.772) and (Lactobacillus_gasseri_MV_22__.RAST.CDS.772 or Lactobacillus_gasseri_MV_22__.RAST.CDS.600 or Lactobacillus_gasseri_MV_22__.RAST.CDS.766)

Genes: Lactobacillus_gasseri_MV_22__.RAST.CDS.1051, Lactobacillus_gasseri_MV_22__.RAST.CDS.1299, Lactobacillus_gasseri_MV_22__.RAST.CDS.1198, Lactobacillus_gasseri_MV_22__.RAST.CDS.766, Lactobacillus_gasseri_MV_22__.RAST.CDS.772, Lactobacillus_gasseri_MV_22__.RAST.CDS.600